Carbon fixation in photosynthetic organisms - Candidatus Liberibacter asiaticus psy62
KEGG pathway las00710
Organism: Candidatus Liberibacter asiaticus psy62 (Prokaryotes > Bacteria > Alphaproteobacteria > Liberibacter)
Projected from a reference pathway through KEGG orthologs, so not all of it need apply to this organism.
Class: Metabolism > Energy metabolism

## Reductive pentose phosphate cycle (Calvin cycle) (module M00165, partly present)
1. CO2 + D-Ribulose 1,5-bisphosphate => 3-Phospho-D-glycerate. Reaction R00024. No gene is listed for this step.
2. 3-Phospho-D-glycerate => 3-Phospho-D-glyceroyl phosphate. ATP + 3-Phospho-D-glycerate <=> ADP + 3-Phospho-D-glyceroyl phosphate (R01512, EC 2.7.2.3). Catalysed by phosphoglycerate kinase: pgk (CLIBASIA_02700).
3. 3-Phospho-D-glyceroyl phosphate => D-Glyceraldehyde 3-phosphate. D-Glyceraldehyde 3-phosphate + Orthophosphate + NAD+ <=> 3-Phospho-D-glyceroyl phosphate + NADH + H+ (R01061, EC 1.2.1.12). Catalysed by glyceraldehyde 3-phosphate dehydrogenase (phosphorylating): CLIBASIA_02705.
4. D-Glyceraldehyde 3-phosphate <=> Glycerone phosphate (R01015, EC 5.3.1.1). Catalysed by triosephosphate isomerase (TIM): CLIBASIA_00410.
5. D-Glyceraldehyde 3-phosphate + Glycerone phosphate => D-Fructose 1,6-bisphosphate. D-Fructose 1,6-bisphosphate <=> Glycerone phosphate + D-Glyceraldehyde 3-phosphate (R01068, EC 4.1.2.13). Catalysed by fructose-bisphosphate aldolase, class I: CLIBASIA_02695.
6. D-Fructose 1,6-bisphosphate => D-Fructose 6-phosphate. Reaction R00762. No gene is listed for this step.
7. D-Fructose 6-phosphate + D-Glyceraldehyde 3-phosphate <=> D-Erythrose 4-phosphate + D-Xylulose 5-phosphate (R01067, EC 2.2.1.1). Catalysed by transketolase: tkt (CLIBASIA_02710).
8. D-Erythrose 4-phosphate + Glycerone phosphate => Sedoheptulose 1,7-bisphosphate. Sedoheptulose 1,7-bisphosphate <=> Glycerone phosphate + D-Erythrose 4-phosphate (R01829, EC 4.1.2.13). Catalysed by fructose-bisphosphate aldolase, class I: CLIBASIA_02695.
9. From the product of step 7: D-Erythrose 4-phosphate + D-Fructose 6-phosphate => Sedoheptulose 7-phosphate + D-Glyceraldehyde 3-phosphate. Reaction R08575. No gene is listed for this step.
10. From the product of step 8: Sedoheptulose 1,7-bisphosphate => Sedoheptulose 7-phosphate. Reaction R01845. No gene is listed for this step.
11. Sedoheptulose 7-phosphate + D-Glyceraldehyde 3-phosphate <=> D-Ribose 5-phosphate + D-Xylulose 5-phosphate (R01641, EC 2.2.1.1). Catalysed by transketolase: tkt.
12. D-Ribose 5-phosphate <=> D-Ribulose 5-phosphate (R01056, EC 5.3.1.6). Catalysed by ribose 5-phosphate isomerase A: rpiA (CLIBASIA_04780).
13. From the product of step 11: D-Xylulose 5-phosphate => D-Ribulose 5-phosphate. D-Ribulose 5-phosphate <=> D-Xylulose 5-phosphate (R01529, EC 5.1.3.1). Catalysed by ribulose-phosphate 3-epimerase: CLIBASIA_04380.
14. D-Ribulose 5-phosphate => D-Ribulose 1,5-bisphosphate. Reaction R01523. No gene is listed for this step.

## Further reactions
  Oxaloacetate => (S)-Malate. (S)-Malate + NAD+ <=> Oxaloacetate + NADH + H+ (R00342, EC 1.1.1.37). Catalysed by malate dehydrogenase: mdh (CLIBASIA_04750).
  Oxaloacetate => Phosphoenolpyruvate. ATP + Oxaloacetate <=> ADP + Phosphoenolpyruvate + CO2 (R00341, EC 4.1.1.49). Catalysed by phosphoenolpyruvate carboxykinase (ATP): pckA (CLIBASIA_03595).
  (S)-Malate <=> Pyruvate + CO2. (S)-Malate + NADP+ <=> Pyruvate + CO2 + NADPH + H+ (R00216, EC 1.1.1.40). Catalysed by malate dehydrogenase (oxaloacetate-decarboxylating)(NADP+): maeB (CLIBASIA_00080).
